Organism: Sinorhizobium americanum. Proteins placed by automatic annotation (unreviewed entries).

Sub-pathway: phenylpyruvate from prephenate
Step 1 of 1: prephenate dehydratase (EC 4.2.1.51). Genes: pheA (SAMCFNEI73_Ch0143, A0A1L3LH96)
  prephenate + H(+) = 3-phenylpyruvate + CO2 + H2O [RHEA:21648]

Pathway: L-phenylalanine biosynthesis (amino-acid biosynthesis) in Sinorhizobium americanum.
